A KEGG organism pathway
Organism: Encephalitozoon hellem (Eukaryotes > Fungi > Fungi incertae sedis > Microsporidia)
Genes are placed on KEGG's reference pathway by orthology. The organism may not use every step.

Reactions
* Dolichyl phosphate D-mannose + [Protein]-L-serine <=> Dolichyl phosphate + G13027 (R07620, EC 2.4.1.109). Catalysed by dolichyl-phosphate-mannose-protein mannosyltransferase: EHEL_021230, EHEL_060900.
* GDP-D-mannose + G13027 <=> GDP + G10737 (R09300, EC 2.4.1.-). Catalysed by alpha 1,2-mannosyltransferase: EHEL_041060.
* GDP-D-mannose + G10737 <=> GDP + G10842 (R09301, EC 2.4.1.-). Catalysed by alpha 1,2-mannosyltransferase: EHEL_041060.

This pathway is Other types of O-glycan biosynthesis - Encephalitozoon hellem.
KEGG pathway ehe00514
Class: Metabolism > Glycan biosynthesis and metabolism
